# Galactose metabolism - Agrobacterium rubi
KEGG pathway arui00052
Organism: Agrobacterium rubi (Prokaryotes > Bacteria > Alphaproteobacteria > Agrobacterium)
The steps and any description are KEGG's general ones. This genome's genes are matched to them by orthology.
Class: Metabolism > Carbohydrate metabolism

[UDP-Galf biosynthesis, UDP-Glc => UDP-Galf (module M01004, complete in this genome)]
(1) UDP-glucose <=> UDP-alpha-D-galactose (R00291, EC 5.1.3.2). Catalysed by UDP-glucose 4-epimerase: galE (G6M88_06080).
(2) UDP-alpha-D-galactose <=> UDP-alpha-D-galactofuranose (R00505, EC 5.4.99.9). Catalysed by UDP-galactopyranose mutase: glf (G6M88_09890), G6M88_19450.

[Further reactions]
* D-Galactose <=> alpha-D-Galactose (R10619, EC 5.1.3.3). Catalysed by aldose 1-epimerase: G6M88_06925, G6M88_18675.
* 2-Dehydro-3-deoxy-D-galactonate => 2-Dehydro-3-deoxy-6-phospho-D-galactonate. ATP + 2-Dehydro-3-deoxy-D-galactonate <=> ADP + 2-Dehydro-3-deoxy-6-phospho-D-galactonate (R03387, EC 2.7.1.58). Catalysed by 2-dehydro-3-deoxygalactonokinase: G6M88_10575.
* 2-Dehydro-3-deoxy-6-phospho-D-galactonate => D-Glyceraldehyde 3-phosphate. 2-Dehydro-3-deoxy-6-phospho-D-galactonate <=> Pyruvate + D-Glyceraldehyde 3-phosphate (R01064, EC 4.1.2.21). Catalysed by 2-dehydro-3-deoxyphosphogalactonate aldolase: G6M88_10570.
* Galactitol => D-Tagatose. Galactitol + NAD+ <=> D-Tagatose + NADH + H+ (R02928, EC 1.1.1.16). Catalysed by galactitol 2-dehydrogenase / sorbitol dehydrogenase: G6M88_23010, G6M88_23660, G6M88_23725.
* D-Tagatose <=> D-Tagatose 6-phosphate. ATP + D-Tagatose <=> ADP + D-Tagatose 6-phosphate (R02927, EC 2.7.1.101). Catalysed by tagatose kinase: G6M88_23000, G6M88_23720.
* D-Tagatose 6-phosphate <=> D-Fructose 6-phosphate (R11623, EC 5.1.3.40). Catalysed by D-tagatose 6-phosphate 4-epimerase: G6M88_22995, G6M88_23715.
* D-Galactose => D-Galactono-1,4-lactone. D-Galactose + NAD+ <=> D-Galactono-1,4-lactone + NADH + H+ (R01094, EC 1.1.1.48). Catalysed by D-galactose 1-dehydrogenase: G6M88_12895; galactose dehydrogenase: G6M88_10580.
* D-Galactose => D-Galactono-1,4-lactone. D-Galactose + NADP+ <=> D-Galactono-1,4-lactone + NADPH + H+ (R01097, EC 1.1.1.120, 1.1.1.48). Catalysed by D-galactose 1-dehydrogenase: G6M88_12895; galactose dehydrogenase: G6M88_10580.
* alpha-D-Glucose <=> alpha-D-Glucose 6-phosphate. ATP + alpha-D-Glucose <=> ADP + alpha-D-Glucose 6-phosphate (R01786, EC 2.7.1.2). Catalysed by glucokinase: G6M88_08555.
* Galactan => D-Galactose. Galactan + H2O <=> D-Galactose + Galactan (R01105, EC 3.2.1.23). Catalysed by beta-galactosidase: G6M88_21690.
* alpha-D-Galactosyl-(1->3)-1D-myo-inositol <=> D-Galactose + myo-Inositol. alpha-D-Galactosyl-(1->3)-1D-myo-inositol + H2O <=> myo-Inositol + D-Galactose (R01194, EC 3.2.1.22). Catalysed by alpha-galactosidase: G6M88_18745, G6M88_18770; alpha-galactosidase: G6M88_21700.
* Raffinose => Sucrose. Raffinose + H2O <=> D-Galactose + Sucrose (R01103, EC 3.2.1.22). Catalysed by alpha-galactosidase: G6M88_18745, G6M88_18770; alpha-galactosidase: G6M88_21700.
* Sucrose => D-Glucose + D-Fructose. Sucrose + H2O <=> D-Fructose + D-Glucose (R00801, EC 3.2.1.20, 3.2.1.26). Catalysed by alpha-glucosidase: G6M88_04015, G6M88_10175; beta-fructofuranosidase: G6M88_11910.
* Raffinose => Melibiose. Raffinose + H2O <=> Melibiose + D-Fructose (R02410, EC 3.2.1.26). Catalysed by beta-fructofuranosidase: G6M88_11910.
* Melibiose => D-Galactose + D-Glucose. Melibiose + H2O <=> D-Galactose + D-Glucose (R01101, EC 3.2.1.22). Catalysed by alpha-galactosidase: G6M88_18745, G6M88_18770; alpha-galactosidase: G6M88_21700.
* Stachyose => D-Galactose + Raffinose. Stachyose + H2O <=> Raffinose + D-Galactose (R03634, EC 3.2.1.22). Catalysed by alpha-galactosidase: G6M88_18745, G6M88_18770; alpha-galactosidase: G6M88_21700.
* Stachyose => D-Gal alpha 1->6D-Gal alpha 1->6D-Glucose. Stachyose + H2O <=> D-Gal alpha 1->6D-Gal alpha 1->6D-Glucose + D-Fructose (R03635, EC 3.2.1.26). Catalysed by beta-fructofuranosidase: G6M88_11910.
* D-Gal alpha 1->6D-Gal alpha 1->6D-Glucose => Melibiose + D-Galactose. D-Gal alpha 1->6D-Gal alpha 1->6D-Glucose + H2O <=> D-Galactose + Melibiose (R05549, EC 3.2.1.22). Catalysed by alpha-galactosidase: G6M88_18745, G6M88_18770; alpha-galactosidase: G6M88_21700.
* D-Glucose 1-phosphate <=> UDP-glucose. UTP + D-Glucose 1-phosphate <=> Diphosphate + UDP-glucose (R00289, EC 2.7.7.9). Catalysed by UTP--glucose-1-phosphate uridylyltransferase: galU (G6M88_05165), G6M88_19840.
* D-Glucose 1-phosphate <=> alpha-D-Glucose 6-phosphate (R00959, EC 5.4.2.2). Catalysed by phosphoglucomutase: G6M88_05480.
* 3-beta-D-Galactosyl-sn-glycerol <=> Glycerol + D-Galactose. 3-beta-D-Galactosyl-sn-glycerol + H2O <=> D-Galactose + Glycerol (R01104, EC 3.2.1.22). Catalysed by alpha-galactosidase: G6M88_18745, G6M88_18770; alpha-galactosidase: G6M88_21700.
* Epimelibiose <=> D-Mannose + D-Galactose. Epimelibiose + H2O <=> D-Mannose + D-Galactose (R01329, EC 3.2.1.22). Catalysed by alpha-galactosidase: G6M88_18745, G6M88_18770; alpha-galactosidase: G6M88_21700.
* Melibiitol <=> D-Sorbitol + D-Galactose. Melibiitol + H2O <=> D-Sorbitol + D-Galactose (R02926, EC 3.2.1.22). Catalysed by alpha-galactosidase: G6M88_18745, G6M88_18770; alpha-galactosidase: G6M88_21700.

[Compounds on the reference map, across all species]
UDP-glucose; D-Glucose; UDP-alpha-D-galactose; D-Fructose 6-phosphate; Sucrose; D-Fructose; D-Glucose 1-phosphate; Glycerone phosphate; Glycerol; D-Glyceraldehyde 3-phosphate; D-Galactose; myo-Inositol; D-Mannose; Lactose; alpha-D-Glucose; alpha-D-Galactose 1-phosphate; Raffinose; D-Glyceraldehyde; alpha-D-Glucose 6-phosphate; D-Sorbitol; D-Tagatose; D-Galactonate; alpha-D-Galactose; D-Tagatose 6-phosphate; D-Galactose 6-phosphate; N-Acetyl-D-galactosamine; 2-Dehydro-3-deoxy-D-galactonate; alpha-D-Galactosyl-(1->3)-1D-myo-inositol; 2-Dehydro-3-deoxy-6-phospho-D-galactonate; Stachyose; Galactitol; D-Galactosamine; D-Galactono-1,5-lactone; D-Galactono-1,4-lactone; UDP-alpha-D-galactofuranose; D-Tagatose 1,6-bisphosphate; Lactose 6'-phosphate; Melibiitol; Epimelibiose; 3-beta-D-Galactosyl-sn-glycerol; Melibiose; D-Gal alpha 1->6D-Gal alpha 1->6D-Glucose; Galactan; Galactitol 1-phosphate; N-Acetyl-D-galactosamine 6-phosphate; D-Galactosamine 6-phosphate

[Modules complete in this genome]
* UDP-Galf biosynthesis, UDP-Glc => UDP-Galf (M01004)

[Related pathways]
* Glycolysis / Gluconeogenesis; Pentose phosphate pathway; Pentose and glucuronate interconversions; Fructose and mannose metabolism; Amino sugar and nucleotide sugar metabolism
